Inorganic Ion Transport and Metabolism in Arcobacter nitrofigilis DSM 7299
Subsystem of EMBL GEMs Arcobacter nitrofigilis DSM 7299, a genome-scale metabolic model of Arcobacter nitrofigilis DSM 7299. It holds 27 reactions and 23 genes.
The model file names no subsystems; reactions are grouped by the subsystem or pathway that their identifiers have in BiGG, VMH, KEGG or MetaCyc, so a group may be only a fragment of its pathway.

1. Arsenate reductase (ASR), EC 1.20.4.1
   Arsenate + 2 Reduced glutathione => Arsenite + Oxidized glutathione + H2O  (cytosol)
   Genes: WP_013135735.1

2. Calcium / sodium antiporter (1:1) (CAt6pp)
   Calcium [cytosol] + Sodium [periplasm] <=> Sodium [cytosol] + Calcium [periplasm]
   Genes: WP_013135916.1

3. Chloride transport out via proton antiport (2:1) (periplasm) (CLt3_2pp)
   H+ [cytosol] + 2 Chloride [periplasm] => 2 Chloride [cytosol] + H+ [periplasm]

4. Cobalt (Co+2) transport out via proton antiport (periplasm) (COBALT2t3pp)
   Co2+ [cytosol] + H+ [periplasm] => H+ [cytosol] + Co2+ [periplasm]
   Genes: WP_013136071.1 or WP_083771996.1

5. Copper (Cu+2) ABC transporter (periplasm) (CU2abcpp), EC 3.6.3.4
   ATP [cytosol] + Cu2+ [cytosol] + H2O [cytosol] => ADP [cytosol] + H+ [cytosol] + Phosphate [cytosol] + Cu2+ [periplasm]
   Genes: WP_013133970.1

6. Iron (III) transport via ABC system (periplasm to cytoplasm) (FE3abcpp), EC 3.6.3.30
   ATP [cytosol] + H2O [cytosol] + Fe3+ [periplasm] => ADP [cytosol] + Fe3+ [cytosol] + H+ [cytosol] + Phosphate [cytosol]
   Genes: WP_013136439.1 and WP_013136440.1 and WP_013136441.1

7. Fe-enterobactin transport via ABC system (periplasm) (FEENTERabcpp), EC 3.6.3.34
   ATP [cytosol] + H2O [cytosol] + Fe-enterobactin [periplasm] => ADP [cytosol] + Fe-enterobactin [cytosol] + H+ [cytosol] + Phosphate [cytosol]

8. Fe-enterobactin reduction (Fe(III)-unloading) (FEENTERR3)
   2 Fe-enterobactin + Reduced riboflavin => 2 Enterochelin + 2 Fe2+ + 2 H+ + Riboflavin  (cytosol)

9. Iron (Fe+2) transport out via proton antiport (periplasm) (FE2t3pp)
   Fe2+ [cytosol] + H+ [periplasm] => H+ [cytosol] + Fe2+ [periplasm]
   Genes: WP_083771996.1

10. Iron (II) transport via ABC system (periplasm) (FE2abcpp)
   ATP [cytosol] + H2O [cytosol] + Fe2+ [periplasm] => ADP [cytosol] + Fe2+ [cytosol] + H+ [cytosol] + Phosphate [cytosol]
   Genes: WP_013136212.1

11. Enterochelin transport (secretion periplasm) (FEENTERtex)
   Enterochelin [periplasm] + H+ [periplasm] => H+ [cytosol] + Enterochelin [extracellular space]
   Genes: WP_013134823.1 or WP_013136379.1

12. Manganese (Mn+2) transport out via proton antiport (periplasm) (MN2t3pp)
   Mn2+ [cytosol] + H+ [periplasm] => H+ [cytosol] + Mn2+ [periplasm]
   Genes: WP_013136071.1 or WP_083771996.1

13. Molybdate transport via ABC system (periplasm) (MOBDabcpp), EC 3.6.3.29
   ATP [cytosol] + H2O [cytosol] + Molybdate [periplasm] => ADP [cytosol] + H+ [cytosol] + Molybdate [cytosol] + Phosphate [cytosol]

14. Sodium proton antiporter (H:NA is 2) (periplasm) (NAt3_2pp)
   Sodium [cytosol] + 2 H+ [periplasm] => 2 H+ [cytosol] + Sodium [periplasm]
   Genes: WP_013136636.1

15. Ammonia reversible transport (periplasm) (NH4tpp)
   Ammonium [periplasm] <=> Ammonium [cytosol]
   Genes: none (spontaneous)

16. Nickle (Ni+2) transport out via proton antiport (periplasm) (NI2t3pp)
   Nickel [cytosol] + H+ [periplasm] => H+ [cytosol] + Nickel [periplasm]
   Genes: WP_013136071.1 or WP_083771996.1

17. Phosphate transport via ABC system (uptake, periplasm) (PIuabcpp), EC 3.6.3.27
   ATP [cytosol] + H2O [cytosol] + Phosphate [periplasm] => ADP [cytosol] + H+ [cytosol] + 2 Phosphate [cytosol]
   Genes: WP_013134823.1 and WP_013134824.1 and WP_013134825.1 and WP_013134826.1

18. Salmochelin S4 Fe III transport via ABC system periplasm (SALCHS4FEabcpp)
   ATP [cytosol] + H2O [cytosol] + Salmochelin-S4-Fe-III [periplasm] => ADP [cytosol] + H+ [cytosol] + Phosphate [cytosol] + Salmochelin-S4-Fe-III [cytosol]

19. Salmochelin S4 Fe III reduction Fe III unloading (SALCHS4FER3)
   Reduced riboflavin + 2 Salmochelin-S4-Fe-III => 2 Fe2+ + 2 H+ + Riboflavin + 2 Salmochelin-S4  (cytosol)

20. Salmochelin S4 transport secretion periplasm (SALCHS4tex)
   H+ [periplasm] + Salmochelin-S4 [periplasm] => H+ [cytosol] + Salmochelin-S4 [extracellular space]

21. Sulfate transport in via proton symport (periplasm to cytoplasm) (SO4t2pp)
   H+ [periplasm] + Sulfate [periplasm] => H+ [cytosol] + Sulfate [cytosol]

22. Cadmium (Cd+2) transport out via proton antiport (periplasm) (CD2t3pp)
   Cadmium [cytosol] + H+ [periplasm] => H+ [cytosol] + Cadmium [periplasm]
   Genes: WP_013136071.1 or WP_083771996.1

23. Cadmium (+2) transport in via permease (no H+) (CD2tpp)
   Cadmium [periplasm] => Cadmium [cytosol]

24. Potassium transport in via proton symport (periplasm) (Kt2pp)
   H+ [periplasm] + Potassium [periplasm] => H+ [cytosol] + Potassium [cytosol]
   Genes: WP_013136033.1 or WP_013136086.1

25. Potassium transport out via proton antiport (periplasm) (Kt3pp)
   Potassium [cytosol] + H+ [periplasm] => H+ [cytosol] + Potassium [periplasm]
   Genes: WP_013134473.1 or WP_013135628.1 or WP_013136612.1

26. Zinc (Zn+2) transport out via proton antiport (periplasm) (ZN2t3pp)
   Zinc [cytosol] + H+ [periplasm] => H+ [cytosol] + Zinc [periplasm]
   Genes: WP_013136071.1 or WP_083771996.1

27. Zinc (Zn+2) transport via ABC system (periplasm) (ZNabcpp), EC 3.6.3.5
   ATP [cytosol] + H2O [cytosol] + Zinc [periplasm] => ADP [cytosol] + H+ [cytosol] + Phosphate [cytosol] + Zinc [cytosol]
   Genes: WP_013134333.1 and WP_013134334.1 and WP_013134667.1